Organism: Mycobacterium parascrofulaceum ATCC BAA-614. Proteins placed by automatic annotation (unreviewed entries).

Sub-pathway: phenylpyruvate from prephenate
Step 1 of 1: prephenate dehydratase (EC 4.2.1.51). Genes: pheA (HMPREF0591_2824, D5P9I0)
  prephenate + H(+) = 3-phenylpyruvate + CO2 + H2O [RHEA:21648]

Pathway: L-phenylalanine biosynthesis (amino-acid biosynthesis) in Mycobacterium parascrofulaceum ATCC BAA-614.
